Clusters of the STRING functional association network
Organism: Microdochium bolleyi

SUMO is conjugated to E1 (UBA2:SAE1), and SUMOylation of nuclear envelope proteins: A0A136IRV8 (Ubiquitin carrier protein); A0A136IWP8 (Ubiquitin-related domain-containing protein); A0A136IZQ9 (UBIQUITIN_CONJUGAT_2 domain-containing protein); A0A136JAZ6 (ThiF domain-containing protein); A0A136JGZ3 (Ubiquitin-activating enzyme E1-like)
Mixed, incl. Free ubiquitin chain polymerization, and HIRAN domain: A0A136IU51 (Ubiquitin-conjugating enzyme/RWD-like protein); A0A136IVC9 (DNA repair protein rad-5); A0A136IW07 (Uncharacterized protein); A0A136J0G7 (Recombinational repair protein); A0A136J9T6 (Ubiquitin-conjugating enzyme/RWD-like protein); A0A136JEM7 (P-loop containing nucleoside triphosphate hydrolase protein); A0A136JHV3 (ATP-dependent DNA helicase srs2)
Mixed, incl. CHAT domain, and Adaptation of signaling pathway: A0A136ILM3 (CHAT domain-domain-containing protein); A0A136IRW5 (FHA domain-containing protein); A0A136J0G6 (RING-14 protein); A0A136J3K9 (Aspartic peptidase domain-containing protein); A0A136J962 (FHA domain-containing protein)
Protein deubiquitination: A0A136IP43 (WD_REPEATS_REGION domain-containing protein); A0A136IQG2 (Uncharacterized protein); A0A136IRS4 (OTU domain-containing protein); A0A136IS31 (AN1-type zinc finger protein); A0A136IZ31 (USP domain-containing protein); A0A136J240 (USP domain-containing protein); A0A136J300 (Ubiquitin carboxyl-terminal hydrolase); A0A136J710 (Ubiquitin carboxyl-terminal hydrolase-domain-containing protein); A0A136J7A4 (Uncharacterized protein); A0A136J7Q4 (Peptidase family C78-domain-containing protein); A0A136JCZ0 (Ubiquitin carboxyl-terminal hydrolase); A0A136JDA1 (Major facilitator superfamily domain-containing protein); A0A136JHZ1 (WD domain-containing protein); A0A136JIQ4 (Uncharacterized protein); A0A136JKN7 (Uncharacterized protein)
Protein deubiquitination, and AN1-like Zinc finger: A0A136IP43 (WD_REPEATS_REGION domain-containing protein); A0A136IQG2 (Uncharacterized protein); A0A136IS31 (AN1-type zinc finger protein); A0A136IZ31 (USP domain-containing protein); A0A136J300 (Ubiquitin carboxyl-terminal hydrolase); A0A136J710 (Ubiquitin carboxyl-terminal hydrolase-domain-containing protein); A0A136J7A4 (Uncharacterized protein); A0A136J7Q4 (Peptidase family C78-domain-containing protein); A0A136JCZ0 (Ubiquitin carboxyl-terminal hydrolase); A0A136JHZ1 (WD domain-containing protein)
Ubiquitin associated domain, and AN1-like Zinc finger: A0A136IQG2 (Uncharacterized protein); A0A136IS31 (AN1-type zinc finger protein); A0A136IZ31 (USP domain-containing protein); A0A136J7Q4 (Peptidase family C78-domain-containing protein); A0A136JCZ0 (Ubiquitin carboxyl-terminal hydrolase)
Mixed, incl. GDSL-like Lipase/Acylhydrolase, and Etoposide-induced protein 2.4 (EI24): A0A136IWL5 (Uncharacterized protein); A0A136IXD1 (Uncharacterized protein); A0A136J2K5 (Serine 3-dehydrogenase); A0A136J8L9 (Uncharacterized protein); A0A136J8Y5 (Lipase_GDSL domain-containing protein); A0A136JBQ9 (Uncharacterized protein); A0A136JCK3 (ANK_REP_REGION domain-containing protein)
Mixed, incl. Regulation of mitotic sister chromatid separation, and Kinesins: A0A136IHZ8 (P-loop containing nucleoside triphosphate hydrolase protein); A0A136IIB7 (Uncharacterized protein); A0A136IIU1 (TPR_REGION domain-containing protein); A0A136IJ19 (Uncharacterized protein); A0A136IJL7 (Uncharacterized protein); A0A136IJZ2 (P-loop containing nucleoside triphosphate hydrolase protein); A0A136IK39 (Uncharacterized protein); A0A136IK63 (Uncharacterized protein); A0A136IKB9 (P-loop containing nucleoside triphosphate hydrolase protein); A0A136IKE1 (Tetratricopeptide repeat-domain-containing protein); A0A136IKL6 (Mitotic checkpoint protein BUB3); A0A136IMK1 (Rhodanese-like domain-containing protein); A0A136IQ98 (WD40-repeat-containing domain protein); A0A136ITG4 (Rhodanese-like domain-containing protein); A0A136ITR0 (Spindle assembly checkpoint component Mad1); A0A136IUD8 (Cell division control protein 2); A0A136IUG9 (Uncharacterized protein); A0A136IUV5 (Kinase-like domain-containing protein); A0A136IW53 (WD40-repeat-containing domain protein); A0A136IWM8 (Kinase-like domain-containing protein); A0A136IWX9 (Uncharacterized protein); ALA1 (Alanine--tRNA ligase); A0A136IYC7 (Uncharacterized protein); A0A136J0D7 (Uncharacterized protein); A0A136J0R7 (Protein kinase domain-containing protein); A0A136J102 (Uncharacterized protein); A0A136J208 (Centromere protein Scm3-domain-containing protein); A0A136J215 (Putative anaphase promoting complex subunit Apc11); A0A136J282 (WD40-repeat-containing domain protein); A0A136J2F9 (Cyclin domain-containing protein); A0A136J2H1 (Uncharacterized protein); A0A136J2U9 (Cyclin-dependent kinases regulatory subunit); A0A136J2Y0 (Ubiquitin-conjugating enzyme/RWD-like protein); A0A136J351 (M-phase inducer phosphatase); A0A136J3J7 (Threonyl/alanyl tRNA synthetase); A0A136J446 (Putative Serine/threonine-protein kinase mph1); A0A136J490 (Cyclin-like protein); A0A136J591 (CULLIN_2 domain-containing protein); A0A136J6Q7 (WD40-repeat-containing domain protein); A0A136J790 (Anaphase control protein cut9); A0A136J7C4 (14-3-3 domain-containing protein); A0A136J7E4 (Cyclin-like protein); A0A136J7U1 (Anaphase promoting complex subunit 8); A0A136J9Z9 (Kinase-like domain-containing protein); A0A136JAI1 (Anaphase-promoting complex subunit 5-domain-containing protein); A0A136JB57 (Anaphase-promoting complex, cyclosome, subunit 4-domain-containing pro); A0A136JCY5 (Mitotic spindle checkpoint component mad2); A0A136JDM2 (Glucan endo-1,3-beta-glucosidase BGN13.1); A0A136JDV1 (Serine/threonine protein kinase); A0A136JEF3 (14-3-3 protein-domain-containing protein); A0A136JEV1 (Uncharacterized protein); A0A136JEZ7 (Putative 14-3-3 family protein ArtA); A0A136JFF1 (Mad3/BUB1 homology region 1-domain-containing protein); A0A136JGP9 (Uncharacterized protein); A0A136JJR0 (Anaphase-promoting complex, subunit 10-domain-containing protein); A0A136JK20 (Uncharacterized protein)
Mixed, incl. Anaphase-promoting complex, and Tetratricopeptide repeat: A0A136IHZ8 (P-loop containing nucleoside triphosphate hydrolase protein); A0A136IIB7 (Uncharacterized protein); A0A136IIU1 (TPR_REGION domain-containing protein); A0A136IJL7 (Uncharacterized protein); A0A136IJZ2 (P-loop containing nucleoside triphosphate hydrolase protein); A0A136IK39 (Uncharacterized protein); A0A136IK63 (Uncharacterized protein); A0A136IKB9 (P-loop containing nucleoside triphosphate hydrolase protein); A0A136IKE1 (Tetratricopeptide repeat-domain-containing protein); A0A136IKL6 (Mitotic checkpoint protein BUB3); A0A136IQ98 (WD40-repeat-containing domain protein); A0A136ITR0 (Spindle assembly checkpoint component Mad1); A0A136IUV5 (Kinase-like domain-containing protein); A0A136IW53 (WD40-repeat-containing domain protein); A0A136IWX9 (Uncharacterized protein); ALA1 (Alanine--tRNA ligase); A0A136IYC7 (Uncharacterized protein); A0A136J215 (Putative anaphase promoting complex subunit Apc11); A0A136J282 (WD40-repeat-containing domain protein); A0A136J2F9 (Cyclin domain-containing protein); A0A136J2H1 (Uncharacterized protein); A0A136J2Y0 (Ubiquitin-conjugating enzyme/RWD-like protein); A0A136J3J7 (Threonyl/alanyl tRNA synthetase); A0A136J446 (Putative Serine/threonine-protein kinase mph1); A0A136J490 (Cyclin-like protein); A0A136J591 (CULLIN_2 domain-containing protein); A0A136J6Q7 (WD40-repeat-containing domain protein); A0A136J790 (Anaphase control protein cut9); A0A136J7U1 (Anaphase promoting complex subunit 8); A0A136JAI1 (Anaphase-promoting complex subunit 5-domain-containing protein); A0A136JB57 (Anaphase-promoting complex, cyclosome, subunit 4-domain-containing pro); A0A136JCY5 (Mitotic spindle checkpoint component mad2); A0A136JEV1 (Uncharacterized protein); A0A136JFF1 (Mad3/BUB1 homology region 1-domain-containing protein); A0A136JGP9 (Uncharacterized protein); A0A136JJR0 (Anaphase-promoting complex, subunit 10-domain-containing protein); A0A136JK20 (Uncharacterized protein)
Mixed, incl. Anaphase-promoting complex, and Spindle assembly checkpoint signaling: A0A136IIU1 (TPR_REGION domain-containing protein); A0A136IJL7 (Uncharacterized protein); A0A136IK63 (Uncharacterized protein); A0A136IKE1 (Tetratricopeptide repeat-domain-containing protein); A0A136IKL6 (Mitotic checkpoint protein BUB3); A0A136IQ98 (WD40-repeat-containing domain protein); A0A136ITR0 (Spindle assembly checkpoint component Mad1); A0A136IUV5 (Kinase-like domain-containing protein); A0A136IW53 (WD40-repeat-containing domain protein); A0A136IWX9 (Uncharacterized protein); ALA1 (Alanine--tRNA ligase); A0A136IYC7 (Uncharacterized protein); A0A136J215 (Putative anaphase promoting complex subunit Apc11); A0A136J282 (WD40-repeat-containing domain protein); A0A136J2F9 (Cyclin domain-containing protein); A0A136J2H1 (Uncharacterized protein); A0A136J2Y0 (Ubiquitin-conjugating enzyme/RWD-like protein); A0A136J3J7 (Threonyl/alanyl tRNA synthetase); A0A136J446 (Putative Serine/threonine-protein kinase mph1); A0A136J490 (Cyclin-like protein); A0A136J591 (CULLIN_2 domain-containing protein); A0A136J6Q7 (WD40-repeat-containing domain protein); A0A136J790 (Anaphase control protein cut9); A0A136J7U1 (Anaphase promoting complex subunit 8); A0A136JAI1 (Anaphase-promoting complex subunit 5-domain-containing protein); A0A136JB57 (Anaphase-promoting complex, cyclosome, subunit 4-domain-containing pro); A0A136JCY5 (Mitotic spindle checkpoint component mad2); A0A136JEV1 (Uncharacterized protein); A0A136JFF1 (Mad3/BUB1 homology region 1-domain-containing protein); A0A136JGP9 (Uncharacterized protein); A0A136JJR0 (Anaphase-promoting complex, subunit 10-domain-containing protein); A0A136JK20 (Uncharacterized protein)
Anaphase-promoting complex, and Spindle assembly checkpoint signaling: A0A136IKL6 (Mitotic checkpoint protein BUB3); A0A136IQ98 (WD40-repeat-containing domain protein); A0A136ITR0 (Spindle assembly checkpoint component Mad1); A0A136IUV5 (Kinase-like domain-containing protein); A0A136IW53 (WD40-repeat-containing domain protein); A0A136IWX9 (Uncharacterized protein); ALA1 (Alanine--tRNA ligase); A0A136IYC7 (Uncharacterized protein); A0A136J215 (Putative anaphase promoting complex subunit Apc11); A0A136J282 (WD40-repeat-containing domain protein); A0A136J2F9 (Cyclin domain-containing protein); A0A136J2H1 (Uncharacterized protein); A0A136J2Y0 (Ubiquitin-conjugating enzyme/RWD-like protein); A0A136J3J7 (Threonyl/alanyl tRNA synthetase); A0A136J446 (Putative Serine/threonine-protein kinase mph1); A0A136J490 (Cyclin-like protein); A0A136J591 (CULLIN_2 domain-containing protein); A0A136J6Q7 (WD40-repeat-containing domain protein); A0A136J790 (Anaphase control protein cut9); A0A136J7U1 (Anaphase promoting complex subunit 8); A0A136JAI1 (Anaphase-promoting complex subunit 5-domain-containing protein); A0A136JB57 (Anaphase-promoting complex, cyclosome, subunit 4-domain-containing pro); A0A136JCY5 (Mitotic spindle checkpoint component mad2); A0A136JFF1 (Mad3/BUB1 homology region 1-domain-containing protein); A0A136JGP9 (Uncharacterized protein); A0A136JJR0 (Anaphase-promoting complex, subunit 10-domain-containing protein); A0A136JK20 (Uncharacterized protein)
Anaphase-promoting complex, and Inactivation of APC/C via direct inhibition of the APC/C complex: A0A136IKL6 (Mitotic checkpoint protein BUB3); A0A136IQ98 (WD40-repeat-containing domain protein); A0A136IUV5 (Kinase-like domain-containing protein); ALA1 (Alanine--tRNA ligase); A0A136IYC7 (Uncharacterized protein); A0A136J215 (Putative anaphase promoting complex subunit Apc11); A0A136J282 (WD40-repeat-containing domain protein); A0A136J2F9 (Cyclin domain-containing protein); A0A136J2H1 (Uncharacterized protein); A0A136J2Y0 (Ubiquitin-conjugating enzyme/RWD-like protein); A0A136J490 (Cyclin-like protein); A0A136J591 (CULLIN_2 domain-containing protein); A0A136J6Q7 (WD40-repeat-containing domain protein); A0A136J790 (Anaphase control protein cut9); A0A136J7U1 (Anaphase promoting complex subunit 8); A0A136JAI1 (Anaphase-promoting complex subunit 5-domain-containing protein); A0A136JB57 (Anaphase-promoting complex, cyclosome, subunit 4-domain-containing pro); A0A136JCY5 (Mitotic spindle checkpoint component mad2); A0A136JFF1 (Mad3/BUB1 homology region 1-domain-containing protein); A0A136JJR0 (Anaphase-promoting complex, subunit 10-domain-containing protein); A0A136JK20 (Uncharacterized protein)
Anaphase-promoting complex, and Inactivation of APC/C via direct inhibition of the APC/C complex: A0A136IKL6 (Mitotic checkpoint protein BUB3); A0A136IYC7 (Uncharacterized protein); A0A136J215 (Putative anaphase promoting complex subunit Apc11); A0A136J282 (WD40-repeat-containing domain protein); A0A136J2Y0 (Ubiquitin-conjugating enzyme/RWD-like protein); A0A136J591 (CULLIN_2 domain-containing protein); A0A136J790 (Anaphase control protein cut9); A0A136J7U1 (Anaphase promoting complex subunit 8); A0A136JAI1 (Anaphase-promoting complex subunit 5-domain-containing protein); A0A136JB57 (Anaphase-promoting complex, cyclosome, subunit 4-domain-containing pro); A0A136JCY5 (Mitotic spindle checkpoint component mad2); A0A136JFF1 (Mad3/BUB1 homology region 1-domain-containing protein); A0A136JJR0 (Anaphase-promoting complex, subunit 10-domain-containing protein); A0A136JK20 (Uncharacterized protein)
Protein K11-linked ubiquitination, and Anaphase-promoting complex, cyclosome, subunit 3: A0A136IYC7 (Uncharacterized protein); A0A136J591 (CULLIN_2 domain-containing protein); A0A136J790 (Anaphase control protein cut9); A0A136J7U1 (Anaphase promoting complex subunit 8); A0A136JAI1 (Anaphase-promoting complex subunit 5-domain-containing protein); A0A136JB57 (Anaphase-promoting complex, cyclosome, subunit 4-domain-containing pro); A0A136JJR0 (Anaphase-promoting complex, subunit 10-domain-containing protein); A0A136JK20 (Uncharacterized protein)
Mixed, incl. 14-3-3 protein, and Polo-like kinase mediated events: A0A136IMK1 (Rhodanese-like domain-containing protein); A0A136ITG4 (Rhodanese-like domain-containing protein); A0A136IUD8 (Cell division control protein 2); A0A136IUG9 (Uncharacterized protein); A0A136J0R7 (Protein kinase domain-containing protein); A0A136J2U9 (Cyclin-dependent kinases regulatory subunit); A0A136J351 (M-phase inducer phosphatase); A0A136J7C4 (14-3-3 domain-containing protein); A0A136J7E4 (Cyclin-like protein); A0A136J9Z9 (Kinase-like domain-containing protein); A0A136JDV1 (Serine/threonine protein kinase); A0A136JEF3 (14-3-3 protein-domain-containing protein); A0A136JEZ7 (Putative 14-3-3 family protein ArtA)
Mixed, incl. Polo-like kinase mediated events, and Cyclin: A0A136IUD8 (Cell division control protein 2); A0A136J0R7 (Protein kinase domain-containing protein); A0A136J2U9 (Cyclin-dependent kinases regulatory subunit); A0A136J351 (M-phase inducer phosphatase); A0A136J7E4 (Cyclin-like protein); A0A136J9Z9 (Kinase-like domain-containing protein); A0A136JDV1 (Serine/threonine protein kinase)
Mixed, incl. Chromosome passenger complex, and Cupin: A0A136ITT9 (Uncharacterized protein); A0A136IUT1 (Uncharacterized protein); A0A136J159 (Uncharacterized protein); A0A136J5E6 (INCENP_ARK-bind domain-containing protein); A0A136J5P2 (RmlC-like cupin domain-containing protein); A0A136J8I8 (Uncharacterized protein); A0A136JK90 (Kinase-like domain-containing protein)
Nucleoside phosphorylase superfamily, and NB-ARC domain: A0A136IIC8 (P-loop containing nucleoside triphosphate hydrolase protein); A0A136IIG3 (Acyl transferase/acyl hydrolase/lysophospholipase); A0A136IIH8 (P-loop containing nucleoside triphosphate hydrolase protein); A0A136IIX4 (Uncharacterized protein); A0A136IJ41 (P-loop containing nucleoside triphosphate hydrolase protein); A0A136IJD3 (Ankyrin repeat protein); A0A136IJI5 (Uncharacterized protein); A0A136IJJ1 (TPR_REGION domain-containing protein); A0A136IJS7 (TPR_REGION domain-containing protein); A0A136IJT6 (Uncharacterized protein); A0A136IK06 (Nucleoside phosphorylase domain-containing protein); A0A136IKA5 (P-loop containing nucleoside triphosphate hydrolase protein); A0A136IKI6 (Phosphorylase superfamily protein); A0A136IKK8 (Uncharacterized protein); A0A136INE9 (P-loop containing nucleoside triphosphate hydrolase protein); A0A136IRQ5 (Nucleoside phosphorylase domain-containing protein); A0A136ISA8 (Nucleoside phosphorylase domain-containing protein); A0A136IU75 (Phosphorylase superfamily protein); A0A136IVA3 (NACHT domain-containing protein); A0A136IX18 (P-loop containing nucleoside triphosphate hydrolase protein); A0A136IYG8 (Nucleoside phosphorylase domain-containing protein); A0A136IZ27 (Nucleoside phosphorylase domain-containing protein); A0A136IZP9 (NACHT domain-containing protein); A0A136JCF1 (Acyl transferase/acyl hydrolase/lysophospholipase); A0A136JD70 (Nucleoside phosphorylase domain-containing protein)
NB-ARC domain, and Nucleoside phosphorylase superfamily: A0A136IIC8 (P-loop containing nucleoside triphosphate hydrolase protein); A0A136IJ41 (P-loop containing nucleoside triphosphate hydrolase protein); A0A136IJD3 (Ankyrin repeat protein); A0A136IJI5 (Uncharacterized protein); A0A136IJS7 (TPR_REGION domain-containing protein); A0A136IJT6 (Uncharacterized protein); A0A136IK06 (Nucleoside phosphorylase domain-containing protein); A0A136IKA5 (P-loop containing nucleoside triphosphate hydrolase protein); A0A136IKI6 (Phosphorylase superfamily protein); A0A136INE9 (P-loop containing nucleoside triphosphate hydrolase protein); A0A136IRQ5 (Nucleoside phosphorylase domain-containing protein); A0A136IU75 (Phosphorylase superfamily protein); A0A136IVA3 (NACHT domain-containing protein); A0A136IZ27 (Nucleoside phosphorylase domain-containing protein); A0A136JCF1 (Acyl transferase/acyl hydrolase/lysophospholipase); A0A136JD70 (Nucleoside phosphorylase domain-containing protein)
Nucleoside phosphorylase superfamily, and Patatin-like phospholipase: A0A136IJI5 (Uncharacterized protein); A0A136IJT6 (Uncharacterized protein); A0A136IK06 (Nucleoside phosphorylase domain-containing protein); A0A136IRQ5 (Nucleoside phosphorylase domain-containing protein); A0A136JCF1 (Acyl transferase/acyl hydrolase/lysophospholipase); A0A136JD70 (Nucleoside phosphorylase domain-containing protein)
NB-ARC domain, and Nucleoside phosphorylase superfamily: A0A136IIC8 (P-loop containing nucleoside triphosphate hydrolase protein); A0A136IJD3 (Ankyrin repeat protein); A0A136IJS7 (TPR_REGION domain-containing protein); A0A136IKA5 (P-loop containing nucleoside triphosphate hydrolase protein); A0A136IVA3 (NACHT domain-containing protein); A0A136IZ27 (Nucleoside phosphorylase domain-containing protein)
Kinesin light chain, and Extracellular matrix organization: A0A136IIG3 (Acyl transferase/acyl hydrolase/lysophospholipase); A0A136IIH8 (P-loop containing nucleoside triphosphate hydrolase protein); A0A136IJJ1 (TPR_REGION domain-containing protein); A0A136IKK8 (Uncharacterized protein); A0A136IX18 (P-loop containing nucleoside triphosphate hydrolase protein)
Mixed, incl. Hyaluronan biosynthesis and export, and Long-chain fatty acid transporter activity: A0A136IIB5 (Uncharacterized protein); A0A136III7 (CHAT domain-domain-containing protein); A0A136IIR6 (Uncharacterized protein); A0A136IIV3 (Chitin synthase-domain-containing protein); A0A136IJ01 (Uncharacterized protein); A0A136IJ43 (Uncharacterized protein); A0A136IJ44 (Uncharacterized protein); A0A136IJ86 (Zn(2)-C6 fungal-type domain-containing protein); A0A136IJ98 (CCHC-type domain-containing protein); A0A136IJI3 (P-loop containing nucleoside triphosphate hydrolase protein); A0A136IJS3 (Uncharacterized protein); A0A136IJV1 (Uncharacterized protein); A0A136IMJ5 (Uncharacterized protein); A0A136IN30 (BTB domain-containing protein); A0A136INI5 (Nucleotide-diphospho-sugar transferase); A0A136INS9 (Uncharacterized protein); A0A136INT2 (Uncharacterized protein); A0A136INT7 (ESV-1-84 protein); A0A136IP06 (Fungal_trans domain-containing protein); A0A136IPM5 (Zn(2)-C6 fungal-type domain-containing protein); A0A136IR03 (Uncharacterized protein); A0A136ISD9 (Chitin synthase); A0A136ISW9 (Kelch domain-containing protein); A0A136ITM1 (Sialidase); A0A136IUJ0 (Uncharacterized protein); A0A136IV49 (Uncharacterized protein); A0A136IVF7 (Uncharacterized protein); A0A136IVY5 (Clr5 domain-containing protein); A0A136IYC0 (Uncharacterized protein); A0A136IYV9 (Uncharacterized protein); A0A136J228 (PNP_UDP_1 domain-containing protein); A0A136J392 (Bud site selection protein); A0A136J3E6 (BTB domain-containing protein); A0A136J3J4 (Clr5 domain-containing protein); A0A136J5A0 (Chitin synthase 6); A0A136J5U7 (Class V chitin synthase); A0A136J6U9 (Kinesin-like protein); A0A136J887 (Chitin synthase); A0A136J9D0 (Fatty-acyl-CoA synthase); A0A136J9I8 (BTB domain-containing protein); A0A136JC04 (Uncharacterized protein); A0A136JCV2 (Fatty-acyl-CoA synthase); A0A136JDV6 (Glycosyltransferase family 2 protein); A0A136JDX5 (Glutaredoxin domain-containing protein); A0A136JEP6 (Chitin synthase); A0A136JEQ2 (Class VII chitin synthase); A0A136JG53 (Polysaccharide synthase); A0A136JJC2 (Long-chain fatty acid transporter-like protein); A0A136JJK7 (Uncharacterized protein); A0A136JKG8 (Chitin synthase chaperone-like protein Chs7)
Hyaluronan biosynthesis and export, and Kinesins: A0A136IIR6 (Uncharacterized protein); A0A136IIV3 (Chitin synthase-domain-containing protein); A0A136IJ44 (Uncharacterized protein); A0A136IJI3 (P-loop containing nucleoside triphosphate hydrolase protein); A0A136IJS3 (Uncharacterized protein); A0A136INI5 (Nucleotide-diphospho-sugar transferase); A0A136INT2 (Uncharacterized protein); A0A136INT7 (ESV-1-84 protein); A0A136ISD9 (Chitin synthase); A0A136ITM1 (Sialidase); A0A136IV49 (Uncharacterized protein); A0A136IYC0 (Uncharacterized protein); A0A136IYV9 (Uncharacterized protein); A0A136J392 (Bud site selection protein); A0A136J5A0 (Chitin synthase 6); A0A136J5U7 (Class V chitin synthase); A0A136J887 (Chitin synthase); A0A136JC04 (Uncharacterized protein); A0A136JDV6 (Glycosyltransferase family 2 protein); A0A136JDX5 (Glutaredoxin domain-containing protein); A0A136JEP6 (Chitin synthase); A0A136JEQ2 (Class VII chitin synthase); A0A136JG53 (Polysaccharide synthase); A0A136JJK7 (Uncharacterized protein); A0A136JKG8 (Chitin synthase chaperone-like protein Chs7)
Chitin synthase, and alpha-L-arabinofuranosidase activity: A0A136IIV3 (Chitin synthase-domain-containing protein); A0A136IJ44 (Uncharacterized protein); A0A136IJI3 (P-loop containing nucleoside triphosphate hydrolase protein); A0A136IJS3 (Uncharacterized protein); A0A136INT2 (Uncharacterized protein); A0A136INT7 (ESV-1-84 protein); A0A136ISD9 (Chitin synthase); A0A136IV49 (Uncharacterized protein); A0A136IYC0 (Uncharacterized protein); A0A136J392 (Bud site selection protein); A0A136J5A0 (Chitin synthase 6); A0A136J5U7 (Class V chitin synthase); A0A136J887 (Chitin synthase); A0A136JDV6 (Glycosyltransferase family 2 protein); A0A136JDX5 (Glutaredoxin domain-containing protein); A0A136JEP6 (Chitin synthase); A0A136JEQ2 (Class VII chitin synthase); A0A136JG53 (Polysaccharide synthase); A0A136JKG8 (Chitin synthase chaperone-like protein Chs7)
Chitin synthase activity, and Chitin synthase export chaperone: A0A136IIV3 (Chitin synthase-domain-containing protein); A0A136IJ44 (Uncharacterized protein); A0A136IJS3 (Uncharacterized protein); A0A136ISD9 (Chitin synthase); A0A136IYC0 (Uncharacterized protein); A0A136J5A0 (Chitin synthase 6); A0A136J5U7 (Class V chitin synthase); A0A136JDV6 (Glycosyltransferase family 2 protein); A0A136JEP6 (Chitin synthase); A0A136JEQ2 (Class VII chitin synthase); A0A136JKG8 (Chitin synthase chaperone-like protein Chs7)
Chitin synthase activity, and Tetratricopeptide repeat: A0A136IJ44 (Uncharacterized protein); A0A136IYC0 (Uncharacterized protein); A0A136J5U7 (Class V chitin synthase); A0A136JEP6 (Chitin synthase); A0A136JEQ2 (Class VII chitin synthase)
Hyaluronan biosynthesis and export, and Sialidase superfamily: A0A136IIR6 (Uncharacterized protein); A0A136INI5 (Nucleotide-diphospho-sugar transferase); A0A136ITM1 (Sialidase); A0A136IYV9 (Uncharacterized protein); A0A136JC04 (Uncharacterized protein); A0A136JJK7 (Uncharacterized protein)
